Chlorophyll biosynthesis in Sparus aurata

Class: Porphyrin-containing compound metabolism. Proteins placed by automatic annotation (unreviewed entries).

Other members. Genes: rfc2 (A0A671YX05)
